Heme A biosynthesis in Stakelama pacifica

Class: Porphyrin-containing compound metabolism. Proteins placed by automatic annotation (unreviewed entries).

Sub-pathway: heme A from heme O
Step 1 of 1: heme a synthase (EC 1.17.99.9). Genes: ctaA (EV664_11529, A0A4R6FC73)
  Fe(II)-heme o + 2 A + H2O = Fe(II)-heme a + 2 AH2 [RHEA:63388]
